Pathway: Terpenoid backbone biosynthesis - Apaloderma vittatum (bar-tailed trogon)
KEGG pathway avit00900
Organism: Apaloderma vittatum (bar-tailed trogon) (Eukaryotes > Animals > Birds > other Telluraves)
Projected from a reference pathway through KEGG orthologs, so not all of it need apply to this organism.
Only part of this genome's gene assignments is listed here.
Class: Metabolism > Metabolism of terpenoids and polyketides

[C10-C20 isoprenoid biosynthesis, non-plant eukaryotes (module M00367, complete in this genome)]
1) Dimethylallyl diphosphate + Isopentenyl diphosphate => Geranyl diphosphate. Dimethylallyl diphosphate + Isopentenyl diphosphate <=> Diphosphate + Geranyl diphosphate (R01658, EC 2.5.1.1). Catalysed by farnesyl diphosphate synthase: FDPS (104276069); geranylgeranyl diphosphate synthase, type III: GGPS1 (104269114).
2) Geranyl diphosphate + Isopentenyl diphosphate => trans,trans-Farnesyl diphosphate. Geranyl diphosphate + Isopentenyl diphosphate <=> Diphosphate + trans,trans-Farnesyl diphosphate (R02003, EC 2.5.1.10). Catalysed by farnesyl diphosphate synthase: FDPS; geranylgeranyl diphosphate synthase, type III: GGPS1.
3) trans,trans-Farnesyl diphosphate + Isopentenyl diphosphate => Geranylgeranyl diphosphate. trans,trans-Farnesyl diphosphate + Isopentenyl diphosphate <=> Diphosphate + Geranylgeranyl diphosphate (R02061, EC 2.5.1.29). Catalysed by geranylgeranyl diphosphate synthase, type III: GGPS1.

[C5 isoprenoid biosynthesis, mevalonate pathway (module M00095, partly present)]
1) Acetyl-CoA <=> Acetoacetyl-CoA. 2 Acetyl-CoA <=> CoA + Acetoacetyl-CoA (R00238, EC 2.3.1.9). Catalysed by acetyl-CoA C-acetyltransferase: ACAT2 (104267966), ACAT1 (104276641).
2) Acetoacetyl-CoA + Acetyl-CoA => (S)-3-Hydroxy-3-methylglutaryl-CoA. (S)-3-Hydroxy-3-methylglutaryl-CoA + CoA <=> Acetyl-CoA + H2O + Acetoacetyl-CoA (R01978, EC 2.3.3.10). Catalysed by hydroxymethylglutaryl-CoA synthase: HMGCS1 (104273930).
3) (S)-3-Hydroxy-3-methylglutaryl-CoA => (R)-Mevalonate. (R)-Mevalonate + CoA + 2 NADP+ <=> (S)-3-Hydroxy-3-methylglutaryl-CoA + 2 NADPH + 2 H+ (R02082, EC 1.1.1.34). Catalysed by hydroxymethylglutaryl-CoA reductase (NADPH): HMGCR (104267777).
4) (R)-Mevalonate => (R)-5-Phosphomevalonate. ATP + (R)-Mevalonate <=> ADP + (R)-5-Phosphomevalonate (R02245, EC 2.7.1.36). Catalysed by mevalonate kinase: MVK (104273231).
5) (R)-5-Phosphomevalonate => (R)-5-Diphosphomevalonate. Reaction R03245.
6) (R)-5-Diphosphomevalonate => Isopentenyl diphosphate. Reaction R01121.
7) Isopentenyl diphosphate <=> Dimethylallyl diphosphate (R01123, EC 5.3.3.2). Catalysed by isopentenyl-diphosphate Delta-isomerase: 104268454.

[Further reactions]
  trans,trans-Farnesyl diphosphate => ditrans,polycis-Polyprenyl diphosphate. trans,trans-Farnesyl diphosphate + n Isopentenyl diphosphate <=> ditrans,polycis-Polyprenyl diphosphate + n Diphosphate (R05556, EC 2.5.1.87). Catalysed by ditrans,polycis-polyprenyl diphosphate synthase: DHDDS (104278300); dehydrodolichyl diphosphate syntase complex subunit NUS1: NUS1 (104278282).
  trans,trans-Farnesyl diphosphate => all-trans-Decaprenyl diphosphate. trans,trans-Farnesyl diphosphate + 7 Isopentenyl diphosphate <=> all-trans-Decaprenyl diphosphate + 7 Diphosphate (R09249, EC 2.5.1.91). Catalysed by decaprenyl-diphosphate synthase subunit 1: PDSS1 (104270431); decaprenyl-diphosphate synthase subunit 2: 104275052.
  trans,trans-Farnesyl diphosphate => S-Farnesyl protein. trans,trans-Farnesyl diphosphate + Protein-cysteine <=> S-Farnesyl protein + Diphosphate (R09844, EC 2.5.1.58). Catalysed by protein farnesyltransferase/geranylgeranyltransferase type-1 subunit alpha: FNTA (104268290).
  S-Farnesyl protein => Protein C-terminal S-farnesyl-L-cysteine. S-Farnesyl protein + H2O <=> Protein C-terminal S-farnesyl-L-cysteine + Peptide (R09845, EC 3.4.24.84). Catalysed by STE24 endopeptidase: ZMPSTE24 (104267726).
  Farnesylcysteine => 2-trans,6-trans-Farnesal. Farnesylcysteine + Oxygen + H2O <=> 2-trans,6-trans-Farnesal + L-Cysteine + Hydrogen peroxide (R09562, EC 1.8.3.5, 1.8.3.6). Catalysed by prenylcysteine oxidase / farnesylcysteine lyase: PCYOX1 (104276787).

[Modules complete in this genome]
  C10-C20 isoprenoid biosynthesis, non-plant eukaryotes (M00367)
